Secondary Metabolites: Threonine Biosynthesis from Aspartate (SMP0447226)

Organism: Parabacteroides sp. 20_3
Category: Metabolite Pathway / Metabolic
Propagated by homology from SMP0000992

Reactions among these elements
1. L-Aspartate-semialdehyde + Pyruvic acid <=> 2 Water + L-2,3-Dihydrodipicolinate; catalyst: 4-hydroxy-tetrahydrodipicolinate synthase
2. L-Aspartate-semialdehyde + Hydrogen Ion + NADPH => NADP + L-Homoserine; catalyst: aspartate kinase / homoserine dehydrogenase
3. L-Aspartate-semialdehyde + Phosphate + NADP <= L-Aspartyl-4-phosphate + NADPH + Hydrogen Ion; catalyst: Aspartate-semialdehyde dehydrogenase
4. O-Phosphohomoserine + Water => Phosphate + L-Threonine; catalyst: threonine synthase

Proteins
Aspartokinase; Aspartate-semialdehyde dehydrogenase; 4-diphosphocytidyl-2-C-methyl-D-erythritol kinase; Threonine synthase; 4-hydroxy-tetrahydrodipicolinate synthase

Genes in the diagram
DXC95_00110, asd, DXC95_03255, ispE, DXC95_03245, dapA

Compounds and other labels in the diagram
Adenosine diphosphate; Adenosine triphosphate; Aspartate; Hydrogen Ion; L-2,3-Dihydrodipicolinate; L-Aspartate-semialdehyde; L-Aspartic acid; L-Aspartyl-4-phosphate; L-Homoserine; L-Threonine; NADP; NADPH; O-Phosphohomoserine; Phosphate; Pyruvic acid; Water

Description
The biosynthesis of threonine starts with L-aspartic acid being phosphorylated by an ATP driven Aspartate kinase resulting in an a release of an ADP and an L-aspartyl-4-phosphate. This compound interacts with a hydrogen ion through an NADPH driven aspartate semialdehyde dehydrogenase resulting in the release of a phosphate, an NADP and a L-aspartate-semialdehyde.The latter compound interacts with a hydrogen ion through a NADPH driven aspartate kinase / homoserine dehydrogenase resulting in the release of an NADP and a L-homoserine. L-homoserine is phosphorylated through an ATP driven homoserine kinase resulting in the release of an ADP, a hydrogen ion and a O-phosphohomoserine. The latter compound then interacts with a water molecule threonine synthase resulting in the release of a phosphate and an L-threonine.